Protoheme biosynthesis in Actibacterium naphthalenivorans

Class: Porphyrin-containing compound metabolism. Proteins placed by automatic annotation (unreviewed entries).

Sub-pathway: protoheme from protoporphyrin-IX
Step 1 of 1: protoporphyrin ferrochelatase (EC 4.98.1.1); coproporphyrin ferrochelatase (EC 4.99.1.9). Genes: hemH (GGR17_001377, A0A840CFN8)
  heme b + 2 H(+) = protoporphyrin IX + Fe(2+) [RHEA:22584]
  Fe-coproporphyrin III + 2 H(+) = coproporphyrin III + Fe(2+) [RHEA:49572]
